Triacylglycerol biosynthesis in Zavarzinia aquatilis

Class: Glycerolipid metabolism. Proteins placed by automatic annotation (unreviewed entries).

Member: diacylglycerol O-acyltransferase (EC 2.3.1.20). Genes: DKG74_15735 (A0A317DZC2), DKG74_14300 (A0A317E473), DKG74_10170 (A0A317E713), DKG74_10220 (A0A317E726), DKG74_05150 (A0A317EIA0)
  an acyl-CoA + a 1,2-diacyl-sn-glycerol = a triacyl-sn-glycerol + CoA [RHEA:10868]
